Organism: Setaria viridis
Source: MapMan bin assignment (PLAZA 5.0)

Catalytic component (2):
- LOC117850982 (uncharacterized LOC117850982)
- LOC117862484 (uncharacterized LOC117862484)

Membrane-anchor component (1):
LOC117860421

MapMan bin: Protein modification > glycosylation > N-linked glycosylation > dolichol-phosphate-linked oligosaccharide precursor assembly > ALG13-ALG14 UDP-N-acetylglucosamine transferase heterodimer
Identifier: 18.1.1.4.2
Parent bin: Protein modification > glycosylation > N-linked glycosylation > dolichol-phosphate-linked oligosaccharide precursor assembly
Child terms with annotated genes: Protein modification > glycosylation > N-linked glycosylation > dolichol-phosphate-linked oligosaccharide precursor assembly > ALG13-ALG14 UDP-N-acetylglucosamine transferase heterodimer > catalytic component ALG13 (2); Protein modification > glycosylation > N-linked glycosylation > dolichol-phosphate-linked oligosaccharide precursor assembly > ALG13-ALG14 UDP-N-acetylglucosamine transferase heterodimer > membrane-anchor component ALG14 (1)
